GDP-alpha-D-mannose biosynthesis in Colius striatus

Class: Nucleotide-sugar biosynthesis. Proteins placed by automatic annotation (unreviewed entries).

Sub-pathway: alpha-D-mannose 1-phosphate from D-fructose 6-phosphate
Step 2 of 2: phosphomannomutase (EC 5.4.2.8). Genes: N325_08602 (A0A091L1L1)
  alpha-D-mannose 1-phosphate = D-mannose 6-phosphate [RHEA:11140]
